DNA damage response > nucleotide excision repair (NER) > multi-functional TFIIh complex > CAK kinase module
Oryza brachyantha, MapMan bin assignment (PLAZA 5.0)

Identifier: 14.6.3.1
Parent bin: DNA damage response > nucleotide excision repair (NER) > multi-functional TFIIh complex
Child terms with annotated genes: DNA damage response > nucleotide excision repair (NER) > multi-functional TFIIh complex > CAK kinase module > scaffolding subunit TFB3 (2); DNA damage response > nucleotide excision repair (NER) > multi-functional TFIIh complex > CAK kinase module > cyclin subunit (1); DNA damage response > nucleotide excision repair (NER) > multi-functional TFIIh complex > CAK kinase module > cyclin-dependent kinase subunit (1)

DNA damage response > nucleotide excision repair (NER) > multi-functional TFIIh complex > CAK kinase module > scaffolding subunit TFB3 (2):
LOC102713407, LOC102717716

DNA damage response > nucleotide excision repair (NER) > multi-functional TFIIh complex > CAK kinase module > cyclin subunit (1):
LOC102706645

DNA damage response > nucleotide excision repair (NER) > multi-functional TFIIh complex > CAK kinase module > cyclin-dependent kinase subunit (1):
OB05G23190
